MapMan bin: Multi-process regulation > UPR (Unfolded Protein Response) signalling > S1P/S2P-bZIP17/28 pathway > regulatory co-chaperone (BAG7)
Species: Zostera marina
Database: MapMan bin assignment (PLAZA 5.0)
Identifier: 27.11.2.4
Parent bin: Multi-process regulation > UPR (Unfolded Protein Response) signalling > S1P/S2P-bZIP17/28 pathway

Genes assigned to this bin (1):
- Zosma06g02930
